L-leucine biosynthesis in Bifidobacterium dentium Bd1

Class: Amino-acid biosynthesis. Proteins placed by automatic annotation (unreviewed entries).

Sub-pathway: L-leucine from 3-methyl-2-oxobutanoate
Step 1 of 4: 2-isopropylmalate synthase (EC 2.3.3.13). Genes: leuA (BDP_0235, D2Q7U5)
  3-methyl-2-oxobutanoate + acetyl-CoA + H2O = (2S)-2-isopropylmalate + CoA + H(+) [RHEA:21524]
Step 2 of 4: 3-isopropylmalate dehydratase (EC 4.2.1.33). Genes: leuC (BDP_0268, D2Q7X7), leuD (BDP_0269, D2Q7X8)
  (2R,3S)-3-isopropylmalate = (2S)-2-isopropylmalate [RHEA:32287]
Step 3 of 4: 3-isopropylmalate dehydrogenase (EC 1.1.1.85). Genes: leuB (BDP_1805, D2Q626)
  (2R,3S)-3-isopropylmalate + NAD(+) = 4-methyl-2-oxopentanoate + CO2 + NADH [RHEA:32271]
Step 4 of 4: branched-chain-amino-acid transaminase (EC 2.6.1.42). Genes: BDP_1073 (D2QA75)
  L-valine + 2-oxoglutarate = 3-methyl-2-oxobutanoate + L-glutamate [RHEA:24813]
  L-leucine + 2-oxoglutarate = 4-methyl-2-oxopentanoate + L-glutamate [RHEA:18321]
  L-isoleucine + 2-oxoglutarate = (S)-3-methyl-2-oxopentanoate + L-glutamate [RHEA:24801]
